Organism: Brassica napus
Source: MapMan bin assignment (PLAZA 5.0)

Subgroup 1 (33):
A01p00190 A02p20000 A02p22250 A04p24310 A05p14220 A06p48790 A07p27510 A07p28770 A07p41110 A07p43870 A08p23870 A08p23920 A08p36160 A09p28770 A09p67180 A10p04660 C01p00290 C02p34080 C02p35680 C03p77430 C03p77560 C04p18950 C04p61140 C05p04320 C06p30450
C06p32530 C06p49530 C06p52500 C07p63450 C08p02360 C08p41630 C08p51450 C09p36540

Subgroup 2 (68):
A03p56350, C09p62790, C05p25030, A10p15070, C07p18730, C02p14050, A05p00120, C02p06720, C09p61210, C04p54550, C06p37580, C03p43030, A08p26980, A10p23170, C07p42820, A10p24150, C07p18630, C03p07600, C07p54590, A03p06580, A07p11500, C01p42330, A06p35720, C03p74700, A09p38100,
A05p20790, A09p39380, A09p06350, C07p38960, A03p35400, A07p32100, C07p17350, C09p49560, A10p05590, C02p56410, C08p02790, A02p37350, C02p14510, A02p15110, A04p19170, BNapus_Darmor_BZH_scaffold_208p00090, A10p23160, C03p72920, A02p03260, A02p08330, C08p05770, C05p59670, A10p14570, A08p35810, A01p33100,
C06p37820, C09p07040, A07p12630, C05p35190, A08p25950, C09p61220, A07p31990, C04p00040, C01p21610, A01p17250, A06p39300, A02p02460, A05p40560, BNapus_Darmor_BZH_scaffold_241p00080, C02p24810, A02p08670, C09p49010, C02p08020

GATA trancription families (120):
A01p02280 A01p02500 A01p03820 A01p05390 A01p09650 A01p15830 A01p16440 A01p17430 A01p21000 A01p21480 A01p23650 A01p37380 A02p08910 A02p30890 A02p37990 A02p38920 A03p13120 A03p39980 A03p41900 A03p43410 A03p47990 A03p48100 A03p49600 A03p55300 A03p56530
A03p61660 A03p63080 A03p64360 A04p05010 A04p21460 A04p33600 A05p05140 A05p27510 A05p32780 A06p05090 A06p36430 A06p37100 A06p38440 A06p45260 A07p02380 A07p17430 A07p18900 A07p22250 A07p25140 A08p02630 A08p13240 A08p16670 A08p22250 A08p35380 A09p05600
A09p06050 A09p10040 A09p11890 A09p22880 A09p43980 A09p47720 A09p52780 A09p66060 A10p14140 BNapus_Darmor_BZH_scaffold_117p00050 C01p02490 C01p02700 C01p04130 C01p05930 C01p05990 C01p11230 C01p19780 C01p20590 C01p21950 C01p26820 C01p29420 C01p43080 C01p47310 C02p14870 C02p48500
C02p57190 C02p58500 C03p15340 C03p48500 C03p51270 C03p53360 C03p80070 C03p85590 C03p90200 C04p05990 C04p23150 C04p37470 C04p57480 C04p71370 C05p06050 C05p42650 C05p49480 C06p07560 C06p22330 C06p26810 C07p04480 C07p25360 C07p30830 C07p39830 C07p41330
C07p42070 C07p46000 C07p46130 C07p47660 C07p53600 C07p54720 C07p59390 C07p60700 C07p61780 C08p03460 C08p26080 C08p29950 C08p35510 C08p50210 C09p06180 C09p06640 C09p11900 C09p13970 C09p29460 C09p48470

Subgroup 4 (21):
A03p25090, A03p26890, A04p33680, A06p05460, A07p13900, A07p23790, A07p35530, A08p35130, A09p00700, A09p41200, A09p65880, C03p29930, C03p32240, C05p06570, C05p22720, C06p24990, C06p40720, C07p20450, C08p11510, C08p49980, C09p00150

Subgroup 5 (153):
A01p01080, A01p12390, A01p12400, A01p12420, A01p15330, A01p24140, A01p33610, A02p41230, A02p42300, A02p44000, A03p00700, A03p00750, A03p11300, A03p20740, A03p25720, A03p42160, A03p46550, A03p47770, A03p52600, A03p52610, A03p55020, A04p00880, A04p04570, A04p12380, A04p21610,
A04p21890, A04p26190, A04p28760, A04p34490, A05p01190, A05p08370, A05p19420, A05p27350, A06p17390, A06p20140, A06p29140, A06p29720, A06p32420, A07p03640, A07p10910, A07p11300, A07p15170, A07p16960, A07p20060, A07p31550, A07p35930, A08p02560, A08p05540, A08p15320, A08p15330,
A08p15350, A08p22050, A08p25290, A08p25690, A08p27490, A08p35520, A09p00900, A09p07090, A09p07930, A09p09090, A09p09630, A09p37170, A09p37770, A09p40220, A09p43490, A09p45500, A09p48270, A09p53880, A09p66250, A10p06250, A10p17350, A10p33220, C01p01200, C01p14900, C01p14930,
C01p14950, C01p14960, C01p19280, C01p29830, C01p42970, C02p00490, C02p11850, C02p61130, C02p62170, C02p64230, C03p00970, C03p13020, C03p24380, C03p30650, C03p51610, C03p60190, C03p63730, C03p64450, C03p71670, C03p75010, C03p75550, C03p80350, C03p83080, C03p83560, C03p83570,
C03p83590, C03p83610, C03p83620, C03p90250, C04p01350, C04p10360, C04p31030, C04p37210, C04p46060, C04p57700, C04p58020, C04p63570, C04p66040, C04p72260, C05p05640, C05p20220, C05p24140, C05p24150, C05p27180, C05p27850, C05p42260, C06p02050, C06p13270, C06p18620, C06p28020,
C06p36840, C06p43300, C07p16530, C07p17060, C07p22250, C07p24810, C07p29660, C07p44610, C07p45730, C07p46960, C07p51040, C07p51050, C07p53350, C08p03250, C08p22860, C08p25530, C08p27680, C08p30590, C08p36680, C08p50420, C09p00990, C09p07950, C09p08980, C09p10580, C09p11380,
C09p17580, C09p52690, C09p74130

MapMan bin: RNA biosynthesis > transcriptional regulation > C2C2 transcription factor superfamily
Identifier: 15.5.1
Parent bin: RNA biosynthesis > transcriptional regulation
Child terms with annotated genes: RNA biosynthesis > transcriptional regulation > C2C2 transcription factor superfamily > transcription factor (BBX-DBB) (33); RNA biosynthesis > transcriptional regulation > C2C2 transcription factor superfamily > transcription factor (BBX-CO) (68); RNA biosynthesis > transcriptional regulation > C2C2 transcription factor superfamily > GATA trancription factor families (120); RNA biosynthesis > transcriptional regulation > C2C2 transcription factor superfamily > transcription factor (YABBY) (21); RNA biosynthesis > transcriptional regulation > C2C2 transcription factor superfamily > transcription factor (DOF) (153)
